A KEGG organism pathway
Organism: Bidens hawaiensis (Eukaryotes > Plants > Eudicots > Daisy family)
Derived from the reference map by orthology, which does not show that the pathway is active here.
Only part of this genome's gene assignments is listed here.

[Genes]
143622541: DNA polymerase delta subunit 1 [K02327; EC 2.7.7.7]
143549401: uncharacterized protein LOC143549401 [K03504]
143609846: uncharacterized protein LOC143609846 [K03504]
143530773: DNA mismatch repair protein MutS2 [K07456]
143563939: replication protein A 70 kDa DNA-binding subunit B-like [K07466]
143564439: replication protein A 70 kDa DNA-binding subunit B-like [K07466]
143569224: replication protein A 70 kDa DNA-binding subunit B-like isoform X1 [K07466]
143592968: replication protein A 70 kDa DNA-binding subunit B-like [K07466]
143603402: replication protein A 70 kDa DNA-binding subunit A-like [K07466]
143624645: replication protein A 70 kDa DNA-binding subunit B-like [K07466]
143584698: DNA mismatch repair protein MSH2 [K08735]
143621084: replication factor C subunit 3-like [K10756]

This pathway is Mismatch repair - Bidens hawaiensis.
KEGG pathway bhw03430
Class: Genetic Information Processing > Replication and repair
